MapMan bin: Coenzyme metabolism > FMN/FAD biosynthesis > ribitol kinase
Species: Amborella trichopoda
Database: MapMan bin assignment (PLAZA 5.0)
Identifier: 7.10.1
Parent bin: Coenzyme metabolism > FMN/FAD biosynthesis

Genes assigned to this bin (1):
- ATR0580G308
